One subsystem of KBase model GCF_000969965.1, a genome-scale metabolic model of Methanosarcina sp. WWM596: 3 reactions and 3 genes.
The model file names no subsystems; reactions are grouped by the subsystem or pathway that their identifiers have in BiGG, VMH, KEGG or MetaCyc, so a group may be only a fragment of its pathway.

reaction | equation | compartment | EC | gene rule | PMID
Propanoate:CoA ligase (ADP-forming) | ATP + CoA + Propionate ⇌ ADP + Phosphate + Propionyl-CoA | cytosol | 6.2.1.13 | MSWHS_RS05120 | -
propanoyl-CoA:phosphate propanoyltransferase | Phosphate + Propionyl-CoA ⇌ CoA + Propionyl phosphate | cytosol | 2.3.1.-, 2.3.1.222, 2.3.1.8 | pta [MSWHS_RS14495] | -
ATP:propanoate phosphotransferase | ATP + Propionate ⇌ ADP + Propionyl phosphate | cytosol | 2.7.2.1, 2.7.2.15 | MSWHS_RS14500 | -

Subsystem: Propanoate metabolism